Organism: Crossiella cryophila. Proteins placed by automatic annotation (unreviewed entries).

Member: 3-hydroxyacyl-CoA dehydrogenase (EC 1.1.1.35). Genes: HNR67_000100 (A0A7W7C3P7), HNR67_003103 (A0A7W7FTG9)
  a (3S)-3-hydroxyacyl-CoA + NAD(+) = a 3-oxoacyl-CoA + NADH + H(+) [RHEA:22432]

Pathway: fatty acid beta-oxidation (lipid metabolism) in Crossiella cryophila.
